A KEGG organism pathway
Organism: Pelagibacterium nitratireducens (Prokaryotes > Bacteria > Alphaproteobacteria > Pelagibacterium)
Derived from the reference map by orthology, which does not show that the pathway is active here.
Only part of this genome's gene assignments is listed here.

[Reactions]
  L-Alanine <=> D-Alanine (R00401, EC 5.1.1.1). Catalysed by alanine racemase: alr (V6617_11825).
  D-Glutamine => D-Glutamate. D-Glutamine + H2O <=> D-Glutamate + Ammonia (R01579, EC 3.5.1.2). Catalysed by phosphoribosylformylglycinamidine synthase subunit PurQ / glutaminase: purQ (V6617_07675).
  LL-2,6-Diaminoheptanedioate <=> meso-2,6-Diaminoheptanedioate (R02735, EC 5.1.1.7). Catalysed by diaminopimelate epimerase: dapF (V6617_00650).
  meso-2,6-Diaminoheptanedioate => L-Lysine. meso-2,6-Diaminoheptanedioate <=> L-Lysine + CO2 (R00451, EC 4.1.1.20). Catalysed by diaminopimelate decarboxylase: lysA (V6617_02920).

The pathway described above: D-Amino acid metabolism - Pelagibacterium nitratireducens
KEGG pathway pnf00470
Class: Metabolism > Metabolism of other amino acids
